FMN biosynthesis in Savagea serpentis

Class: Cofactor biosynthesis. Proteins placed by automatic annotation (unreviewed entries).

Sub-pathway: FMN from riboflavin (ATP route)
Step 1 of 1: riboflavin kinase (EC 2.7.1.26); FAD synthase (EC 2.7.7.2). Genes: IRY55_07615 (A0A8J7GB23), IRY55_01325 (A0A8J7KB13)
  riboflavin + ATP = FMN + ADP + H(+) [RHEA:14357]
  FMN + ATP + H(+) = FAD + diphosphate [RHEA:17237]
